Penicillin and cephalosporin biosynthesis in Serratia plymuthica (strain AS9)
Subsystem of Path2Models BMID000000141163, a genome-scale metabolic model of Serratia plymuthica (strain AS9). It holds 1 reaction and 1 gene.
The model assigns no subsystems; reactions are grouped by the KEGG pathway of their KEGG reaction, so a group may be only a fragment of its pathway. Arrows are two-way because the pipeline did not curate directions.

reaction | equation | compartment | EC | gene rule | PMID
MNXR60099_i: Penicillin hydrolase | H2O + penicillin ⇌ penicilloic acid | intracellular | 3.5.2.6 | ampC | -